Adenosylcobalamin biosynthesis in Streptomyces asoensis

Class: Cofactor biosynthesis. Proteins placed by automatic annotation (unreviewed entries).

Sub-pathway: cob(II)yrinate a,c-diamide from precorrin-2 (aerobic route)
Step 9 of 10: hydrogenobyrinic acid a,c-diamide synthase (glutamine-hydrolyzing) (EC 6.3.5.9). Genes: cobB (G9272_11565, A0A6M4WNL2)
  hydrogenobyrinate + 2 L-glutamine + 2 ATP + 2 H2O = hydrogenobyrinate a,c-diamide + 2 L-glutamate + 2 ADP + 2 phosphate + 2 H(+) [RHEA:12544]

Sub-pathway: adenosylcobalamin from cob(II)yrinate a,c-diamide
Step 2 of 7: corrinoid adenosyltransferase (EC 2.5.1.17). Genes: G9272_30720 (A0A6M4WUC0)
  2 cob(II)yrinate a,c diamide + reduced [electron-transfer flavoprotein] + 2 ATP = 2 adenosylcob(III)yrinate a,c-diamide + 2 triphosphate + oxidized [electron-transfer flavoprotein] + 3 H(+) [RHEA:11528]
  2 cob(II)alamin + reduced [electron-transfer flavoprotein] + 2 ATP = 2 adenosylcob(III)alamin + 2 triphosphate + oxidized [electron-transfer flavoprotein] + 3 H(+) [RHEA:28671]
Step 5 of 7: adenosylcobinamide-phosphate guanylyltransferase (EC 2.7.7.62); adenosylcobinamide kinase (EC 2.7.1.156). Genes: G9272_13510 (A0A6M4WTA2)
  adenosylcob(III)inamide phosphate + GTP + H(+) = adenosylcob(III)inamide-GDP + diphosphate [RHEA:22712]
  adenosylcob(III)inamide + GTP = adenosylcob(III)inamide phosphate + GDP + H(+) [RHEA:15765]
  adenosylcob(III)inamide + ATP = adenosylcob(III)inamide phosphate + ADP + H(+) [RHEA:15769]
Step 7 of 7: adenosylcobinamide-GDP ribazoletransferase (EC 2.7.8.26). Genes: cobS (G9272_13540, A0A6M4WND3)
  alpha-ribazole 5'-phosphate + adenosylcob(III)inamide-GDP = adenosylcob(III)alamin 5'-phosphate + GMP + H(+) [RHEA:23560]
  alpha-ribazole + adenosylcob(III)inamide-GDP = adenosylcob(III)alamin + GMP + H(+) [RHEA:16049]

Not placed at a step:
Other members. Genes: cbiE (G9272_09775, A0A6M4WIW5), cobD (G9272_11540, A0A6M4WJV7), G9272_11595 (A0A6M4WJW3), cobJ (G9272_11590, A0A6M4WL01), cobQ (G9272_11545, A0A6M4WM73), cobI (G9272_11570, A0A6M4WSH0), G9272_35590 (A0A6M4WY05), cbiE (G9272_11585, A0A6M4X282)
